Cell wall organisation > hemicellulose > xyloglucan
Manihot esculenta, MapMan bin assignment (MapMan store resource 540)

Identifier: 21.2.1
Parent bin: Cell wall organisation > hemicellulose
Child terms with annotated genes: Cell wall organisation > hemicellulose > xyloglucan > biosynthesis (28); Cell wall organisation > hemicellulose > xyloglucan > modification and degradation (19)

Cell wall organisation > hemicellulose > xyloglucan > biosynthesis (28):
- LOC110599912 (galactoside 2-alpha-L-fucosyltransferase)
- LOC110599981 (probable xyloglucan 6-xylosyltransferase 5)
- LOC110600367 (xyloglucan galactosyltransferase XLT2)
- LOC110602222 (xyloglucan 6-xylosyltransferase 2)
- LOC110604516 (xyloglucan glycosyltransferase 4)
- LOC110606598 (probable xyloglucan glycosyltransferase 12)
- LOC110610067 (xyloglucan-specific galacturonosyltransferase 1)
- LOC110610084 (probable xyloglucan galactosyltransferase GT11)
- LOC110611865 (probable xyloglucan glycosyltransferase 5)
- LOC110611947 (xyloglucan 6-xylosyltransferase 2)
- LOC110613328 (galactoside 2-alpha-L-fucosyltransferase)
- LOC110613861 (galactoside 2-alpha-L-fucosyltransferase)
- LOC110614405 (probable xyloglucan galactosyltransferase GT14)
- LOC110614477 (galactoside 2-alpha-L-fucosyltransferase)
- LOC110615342 (galactoside 2-alpha-L-fucosyltransferase)
- LOC110615451 (probable xyloglucan galactosyltransferase GT14)
- LOC110616011 (probable xyloglucan glycosyltransferase 12)
- LOC110616557 (xyloglucan galactosyltransferase XLT2)
- LOC110617037 (probable xyloglucan galactosyltransferase GT14)
- LOC110617691 (probable xyloglucan 6-xylosyltransferase 5)
- LOC110624157 (probable xyloglucan galactosyltransferase GT14)
- LOC110625443 (galactoside 2-alpha-L-fucosyltransferase)
- LOC110627158 (galactoside 2-alpha-L-fucosyltransferase)
- LOC110628299 (probable xyloglucan glycosyltransferase 6)
- LOC110628606 (xyloglucan galactosyltransferase MUR3)
- LOC110629994 (xyloglucan galactosyltransferase MUR3)
- manes.13g052200
- manes.s064700

Cell wall organisation > hemicellulose > xyloglucan > modification and degradation (19):
LOC110614653 LOC110620312 LOC110625093 manes.07g068300 LOC110599652 LOC110617225 LOC110609397 LOC110610356 LOC110608460 LOC110625082 LOC110622470 LOC110617224 LOC110613201 LOC110628370 LOC110609396 LOC110629102 LOC110625207 LOC110618894 LOC110626127
